Organism: Actinomadura bangladeshensis. Proteins placed by automatic annotation (unreviewed entries).

Other members. Genes: lspA (E1284_14155, A0A4R4P6W9)

Pathway: lipoprotein biosynthesis (signal peptide cleavage) (protein modification) in Actinomadura bangladeshensis.
